A KEGG organism pathway
Organism: Cellulosilyticum sp. WCF-2 (Prokaryotes > Bacteria > Clostridia > Cellulosilyticum)
Derived from the reference map by orthology, which does not show that the pathway is active here.

## Genes
- EKH84_19820: DNA-3-methyladenine glycosylase 2 family protein [K03660; EC 3.2.2.-, 4.2.99.18]
- nth (EKH84_13110): endonuclease III [K10773; EC 3.2.2.-, 4.2.99.18]
- EKH84_10950: uracil-DNA glycosylase [K03648; EC 3.2.2.27]
- mutY (EKH84_21625): A/G-specific adenine glycosylase [K03575; EC 3.2.2.31]
- EKH84_21715: DNA-3-methyladenine glycosylase [K03652; EC 3.2.2.21]
- EKH84_05230: endonuclease VIII [K10563; EC 3.2.2.23, 4.2.99.18]
- xth (EKH84_08925): exodeoxyribonuclease III [K01142; EC 3.1.11.2]
- EKH84_21095: deoxyribonuclease IV [K01151; EC 3.1.21.2]
- polA (EKH84_12485): DNA polymerase I [K02335; EC 2.7.7.7]
- recJ (EKH84_09315): single-stranded-DNA-specific exonuclease RecJ [K07462; EC 3.1.-.-]
- ligA (EKH84_17820): NAD-dependent DNA ligase LigA [K01972; EC 6.5.1.2]

This pathway is Base excision repair - Cellulosilyticum sp. WCF-2.
KEGG pathway cew03410
Class: Genetic Information Processing > Replication and repair

Base excision repair (BER) is the predominant DNA damage repair pathway for the processing of small base lesions, derived from oxidation and alkylation damages. BER is normally defined as DNA repair initiated by lesion-specific DNA glycosylases and completed by either of the two sub-pathways: short-patch BER where only one nucleotide is replaced and long-patch BER where 2-13 nucleotides are replaced. Each sub-pathway of BER relies on the formation of protein complexes that assemble at the site of the DNA lesion and facilitate repair in a coordinated fashion. This process of complex formation appears to provide an increase in specificity and efficiency to the BER pathway, thereby facilitating the maintenance of genome integrity by preventing the accumulation of highly toxic repair intermediates.
